Organism: Helianthus annuus
Source: MapMan bin assignment (PLAZA 5.0)

Genes assigned to this bin (9):
HanXRQChr01g0015521, HanXRQChr03g0067571, HanXRQChr09g0252371, HanXRQChr09g0252381, HanXRQChr11g0338081, HanXRQChr11g0338101, HanXRQChr13g0420781, HanXRQChr16g0514771, HanXRQChr16g0520971

MapMan bin: Multi-process regulation > Programmed Cell Death (PCD) system > vacuole-mediated cell death > metacaspase-like regulator (MCP1)
Identifier: 27.2.4.2
Parent bin: Multi-process regulation > Programmed Cell Death (PCD) system > vacuole-mediated cell death
